A KEGG organism pathway
Organism: Paraburkholderia phytofirmans PsJN (Prokaryotes > Bacteria > Betaproteobacteria > Paraburkholderia)
Projected from a reference pathway through KEGG orthologs, so not all of it need apply to this organism.
Only part of this genome's gene assignments is listed here.

Genes:
* Bphyt_1339: Polyribonucleotide nucleotidyltransferase [K00962; EC 2.7.7.8]
* Bphyt_6775: DNA primase [K02316; EC 2.7.7.101]
* Bphyt_1253: DNA polymerase III, alpha subunit [K02337; EC 2.7.7.7]
* Bphyt_3378: DNA polymerase III, delta subunit [K02340; EC 2.7.7.7]
* Bphyt_3077: DNA polymerase III, epsilon subunit [K02342; EC 2.7.7.7]
* Bphyt_1826: DNA polymerase III, subunits gamma and tau [K02343; EC 2.7.7.7]
* Bphyt_1787: putative primosomal replication protein N, PriB [K02686]
* Bphyt_3345: Holliday junction DNA helicase RuvA [K03550]
* Bphyt_3650: ATP-dependent DNA helicase RecQ [K03654; EC 5.6.2.4]
* Bphyt_6475: conserved hypothetical protein [K03657; EC 5.6.2.4]

This pathway is Homologous recombination - Paraburkholderia phytofirmans PsJN.
KEGG pathway bpy03440
Class: Genetic Information Processing > Replication and repair
